Organism: Danio rerio

Receptors in cell-cell communication lists:
[this ligand]: listed by ConnectomeDB2025; inferred from the human pair; PMID 18227064
ptprdb: listed by ConnectomeDB2025; inferred from the human pair; PMID 27225731
ptprfb: listed by ConnectomeDB2025; inferred from the human pair; PMID 27225731
ptprsa: listed by ConnectomeDB2025; inferred from the human pair; PMID 27225731

Ligand: lrfn5a